A KEGG organism pathway
Organism: Burkholderia territorii (Prokaryotes > Bacteria > Betaproteobacteria > Burkholderia)
Projected from a reference pathway through KEGG orthologs, so not all of it need apply to this organism.

Reaction sequence 1:
1. 3-Phospho-D-glycerate => 3-Phosphonooxypyruvate. 3-Phospho-D-glycerate + NAD+ <=> 3-Phosphonooxypyruvate + NADH + H+ (R01513, EC 1.1.1.95). Catalysed by D-3-phosphoglycerate dehydrogenase / 2-oxoglutarate reductase: WS51_26025.
2. 3-Phosphonooxypyruvate => O-Phospho-L-serine. O-Phospho-L-serine + 2-Oxoglutarate <=> 3-Phosphonooxypyruvate + L-Glutamate (R04173, EC 2.6.1.52). Catalysed by phosphoserine aminotransferase: WS51_15460.
3. O-Phospho-L-serine => L-Serine. O-Phospho-L-serine + H2O <=> L-Serine + Orthophosphate (R00582, EC 3.1.3.3). Catalysed by phosphoserine phosphatase: WS51_19310.

Reaction sequence 2 (genes listed for only part of it):
1. Formaldehyde => Glycerone. Reaction R01440. No gene is listed for this step.
2. Glycerone => Glycerone phosphate. Reaction R01011. No gene is listed for this step.
3. Glycerone phosphate <=> D-Fructose 1,6-bisphosphate. D-Fructose 1,6-bisphosphate <=> Glycerone phosphate + D-Glyceraldehyde 3-phosphate (R01068, EC 4.1.2.13). Catalysed by fructose-bisphosphate aldolase, class II: WS51_23555.
4. D-Fructose 1,6-bisphosphate => D-Fructose 6-phosphate. D-Fructose 1,6-bisphosphate + H2O <=> D-Fructose 6-phosphate + Orthophosphate (R00762, EC 3.1.3.11). Catalysed by fructose-1,6-bisphosphatase I: WS51_15315.

Further reactions:
- Glycine => L-Serine. 5,10-Methylenetetrahydrofolate + Glycine + H2O <=> Tetrahydrofolate + L-Serine (R00945, EC 2.1.2.1). Catalysed by glycine hydroxymethyltransferase: glyA (WS51_01110), glyA (WS51_08710), glyA (WS51_14290).
- 2-Phospho-D-glycerate <=> Phosphoenolpyruvate. 2-Phospho-D-glycerate <=> Phosphoenolpyruvate + H2O (R00658, EC 4.2.1.11). Catalysed by enolase 1/2/3: eno (WS51_20880).
- Phosphoenolpyruvate => Oxaloacetate. Orthophosphate + Oxaloacetate <=> H2O + Phosphoenolpyruvate + CO2 (R00345, EC 4.1.1.31). Catalysed by phosphoenolpyruvate carboxylase: WS51_22375.
- Oxaloacetate => (S)-Malate. (S)-Malate + NAD+ <=> Oxaloacetate + NADH + H+ (R00342, EC 1.1.1.37). Catalysed by malate dehydrogenase: WS51_03095, WS51_28535.
- Acetate <=> Acetyl phosphate. ATP + Acetate <=> ADP + Acetyl phosphate (R00315, EC 2.7.2.1). Catalysed by acetate kinase: WS51_27720.
- Acetyl phosphate <=> Acetyl-CoA. Acetyl-CoA + Orthophosphate <=> CoA + Acetyl phosphate (R00230, EC 2.3.1.8). Catalysed by phosphate acetyltransferase: WS51_27745.
- Acetate <=> Acetyl-CoA. ATP + Acetate + CoA <=> AMP + Diphosphate + Acetyl-CoA (R00235, EC 6.2.1.1). Catalysed by acetyl-CoA synthetase: WS51_08135, WS51_16915, WS51_21320, WS51_27940, WS51_29345, WS51_29895.
- (2R)-3-Sulfolactate => 3-Sulfopyruvate. (2R)-3-Sulfolactate + NAD+ <=> 3-Sulfopyruvate + NADH + H+ (R07136, EC 1.1.1.37). Catalysed by malate dehydrogenase: WS51_03095, WS51_28535.
- D-Fructose 6-phosphate => D-Fructose 1,6-bisphosphate. ATP + D-Fructose 6-phosphate <=> ADP + D-Fructose 1,6-bisphosphate (R00756, EC 2.7.1.11). Catalysed by 6-phosphofructokinase 2: WS51_27835.
- L-Serine => 5,10-Methylenetetrahydromethanopterin. L-Serine + 5,6,7,8-Tetrahydromethanopterin <=> 5,10-Methylenetetrahydromethanopterin + Glycine + H2O (R09099, EC 2.1.2.1). Catalysed by glycine hydroxymethyltransferase: glyA.
- 2-Phospho-D-glycerate <=> 3-Phospho-D-glycerate (R01518, EC 5.4.2.11). Catalysed by 2,3-bisphosphoglycerate-dependent phosphoglycerate mutase: gpmA (WS51_24640); 2,3-bisphosphoglycerate-dependent phosphoglycerate mutase: WS51_13755.
- Formate => CO2. Formate + NAD+ <=> H+ + CO2 + NADH (R00519, EC 1.17.1.9). Catalysed by formate dehydrogenase major subunit: WS51_03345, WS51_03350, WS51_15405, WS51_27375; formate dehydrogenase iron-sulfur subunit: WS51_03355, WS51_15410; formate dehydrogenase subunit delta: WS51_15400; formate dehydrogenase subunit gamma: WS51_03360, WS51_15415.
- Pyruvate => Phosphoenolpyruvate. ATP + Pyruvate + H2O <=> AMP + Phosphoenolpyruvate + Orthophosphate (R00199, EC 2.7.9.2). Catalysed by pyruvate, water dikinase: WS51_20350, WS51_27495.
- Methylamine => Formaldehyde. Methylamine + H2O + 2 Amicyanin <=> Formaldehyde + Ammonia + 2 Reduced amicyanin + 2 H+ (R00606, EC 1.4.9.1). Catalysed by methylamine dehydrogenase light chain: WS51_08585; methylamine dehydrogenase heavy chain: WS51_08600.
- Formaldehyde => Formate. Formaldehyde + NAD+ + H2O <=> Formate + NADH + H+ (R00604, EC 1.2.1.46). Catalysed by glutathione-independent formaldehyde dehydrogenase: WS51_08735.
- S-(Hydroxymethyl)glutathione => S-Formylglutathione. S-(Hydroxymethyl)glutathione + NAD+ <=> S-Formylglutathione + NADH + H+ (R06983, EC 1.1.1.284). Catalysed by S-(hydroxymethyl)glutathione dehydrogenase / alcohol dehydrogenase: WS51_28960.
- S-Formylglutathione => Formate. S-Formylglutathione + H2O <=> Formate + Glutathione (R00527, EC 3.1.2.12). Catalysed by S-formylglutathione hydrolase: WS51_23445.
- 5,6,7,8-Tetrahydromethanopterin + Formaldehyde => 5,10-Methylenetetrahydromethanopterin. 5,6,7,8-Tetrahydromethanopterin + Formaldehyde <=> 5,10-Methylenetetrahydromethanopterin + H2O (R08058, EC 4.2.1.147). Catalysed by 5,6,7,8-tetrahydromethanopterin hydro-lyase: WS51_00910.

Compounds on the reference map, across all species:
CO2; Pyruvate; Acetyl-CoA; Acetate; Oxaloacetate; Glycine; Glyoxylate; Formate; L-Serine; Formaldehyde; Phosphoenolpyruvate; L-Tyrosine; D-Fructose 6-phosphate; Tetrahydrofolate; Glycerone phosphate; D-Glyceraldehyde 3-phosphate; Methanol; 5,10-Methylenetetrahydrofolate; (S)-Malate; Hydroxypyruvate; Glycerone; 3-Phospho-D-glycerate; D-Ribulose 5-phosphate; Methylamine; Acetyl phosphate; D-Xylulose 5-phosphate; CO; D-Glycerate; 2-Oxoadipate; D-Fructose 1,6-bisphosphate; Tyramine; Dimethylamine; Trimethylamine; Sulfoacetaldehyde; 2-Phospho-D-glycerate; Methanofuran; Coenzyme F420; Formylmethanofuran; O-Phospho-L-serine; S-Formylglutathione; N-Methyl-L-glutamate; Reduced coenzyme F420; Trimethylamine N-oxide; 5,6,7,8-Tetrahydromethanopterin; 5-Formyl-5,6,7,8-tetrahydromethanopterin; Methane; 3-Phosphonooxypyruvate; Coenzyme M; 2-(Methylthio)ethanesulfonate; 5,10-Methenyltetrahydromethanopterin; L-Malyl-CoA; 5,10-Methylenetetrahydromethanopterin; 5-Methyl-5,6,7,8-tetrahydromethanopterin; Coenzyme B; 5-Amino-6-(1-D-ribitylamino)uracil; Coenzyme M 7-mercaptoheptanoylthreonine-phosphate heterodisulfide; 3-Sulfopyruvate; D-arabino-Hex-3-ulose 6-phosphate; (2R)-O-Phospho-3-sulfolactate; (2R)-3-Sulfolactate; S-(Hydroxymethyl)glutathione; (R)-(Homo)2-citrate; 2-Oxopimelate; 2-Oxosuberate; 7-Oxoheptanoic acid; 7-Mercaptoheptanoic acid; 7-Mercaptoheptanoylthreonine; (-)-threo-Iso(homo)2-citrate; (R)-(Homo)3-citrate; (-)-threo-Iso(homo)3-citrate; 5-Methyl-H4SPT; Tetrahydrosarcinapterin; Coenzyme F420-3; Coenzyme F420-1; Coenzyme F420-0; 7,8-Didemethyl-8-hydroxy-5-deazariboflavin; (2S)-Lactyl-2-diphospho-5'-guanosine; (2S)-2-Phospholactate; cis-(Homo)2-aconitate; cis-(Homo)3-aconitate; gamma-Glutamyltyramine; (5-Formylfuran-3-yl)methyl phosphate; [5-(Aminomethyl)furan-3-yl]methyl phosphate; [5-(Aminomethyl)furan-3-yl]methyl diphosphate; (4-{4-[2-(gamma-L-Glutamylamino)ethyl]phenoxymethyl}furan-2-yl)methanamine; 5-Amino-5-(4-hydroxybenzyl)-6-(D-ribitylimino)-5,6-dihydrouracil; Dehydro coenzyme F420-0; Enolpyruvoyl-2-diphospho-5'-guanosine

This pathway is Methane metabolism - Burkholderia territorii.
KEGG pathway btei00680
Class: Metabolism > Energy metabolism

Methane is metabolized principally by methanotrophs and methanogens in the global carbon cycle. Methanotrophs consume methane as the only source of carbon, while methanogens produce methane as a metabolic byproduct. Methylotrophs, which are microorganisms that can obtain energy for growth by oxidizing one-carbon compounds, such as methanol and methane, are situated between methanotrophs and methanogens. Methanogens can obtain energy for growth by converting a limited number of substrates to methane under anaerobic conditions. Three types of methanogenic pathways are known: CO2 to methane, methanol to methane, and acetate to methane. Methanogens use 2-mercaptoethanesulfonate (CoM; coenzyme M) as the terminal methyl carrier in methanogenesis and have four enzymes for CoM biosynthesis. Coenzyme B-Coenzyme M heterodisulfide reductase (Hdr), requiring for the final reaction steps of methanogenic pathway, is divided into two types: cytoplasmic HdrABC in most methanogens and membrane-bound HdrED in Methanosarcina species. In methanotrophs and methyltrophs methane is oxidized to form formaldehyde, which is at the diverging point for further oxidation to CO2 for energy source and assimilation for biosynthesis. There are three pathways that convert formaldehyde to C2 or C3 compounds: serine pathway, ribulose monophosphate pathway, and xylulose monophosphate pathway. The first two pathways are found in prokaryotes and the third is found in yeast. As a special case of methylotrophs, various amines can be used as carbon sources in trimethylamine metabolism.

Modules complete in this genome:
- Serine biosynthesis, glycerate-3P => serine (M00020)

Related pathways:
- Glycolysis / Gluconeogenesis; Pentose phosphate pathway; Glycine, serine and threonine metabolism; Lysine biosynthesis; Glyoxylate and dicarboxylate metabolism; Other carbon fixation pathways; Riboflavin metabolism; Folate biosynthesis; Nitrogen metabolism; Sulfur metabolism
